Chlorophyll biosynthesis in Prochlorococcus marinus str. MIT 9303

Class: Porphyrin-containing compound metabolism. Proteins placed by automatic annotation (unreviewed entries).

Member: magnesium chelatase (EC 6.6.1.1). Genes: chlI (P9303_08951, A2C836), chlD (P9303_25201, A2CCP1)
  protoporphyrin IX + Mg(2+) + ATP + H2O = Mg-protoporphyrin IX + ADP + phosphate + 3 H(+) [RHEA:13961]
Other members. Genes: P9303_07921 (A2C7T3), P9303_13231 (A2C9B0)
